# Lipid metabolism > lipid droplet-associated activities > peroxygenase (CALEOSIN/CLO/PXG)

Organism: Solanum tuberosum
Source: MapMan bin assignment (PLAZA 5.0)

Genes assigned to this bin (7):
PGSC0003DMG400026764, LOC102602267, PGSC0003DMG400045908, LOC102597495, PGSC0003DMG402029471, PGSC0003DMG401009727, LOC102596856

Identifier: 5.9.3
Parent bin: Lipid metabolism > lipid droplet-associated activities
